A KEGG organism pathway
Organism: Sphingomonas lacunae (Prokaryotes > Bacteria > Alphaproteobacteria > Sphingomonas)
Derived from the reference map by orthology, which does not show that the pathway is active here.

## Reactions
- D-Arginine => 5-Guanidino-2-oxopentanoate. D-Arginine + Acceptor + H2O <=> 5-Guanidino-2-oxopentanoate + Ammonia + Reduced acceptor (R11018, EC 1.4.99.6). Catalysed by D-arginine dehydrogenase: GV829_13505, GV829_00255.
- L-Alanine <=> D-Alanine (R00401, EC 5.1.1.1). Catalysed by alanine racemase: alr (GV829_12160).
- D-Alanine => D-Alanyl-D-alanine. ATP + 2 D-Alanine <=> ADP + Orthophosphate + D-Alanyl-D-alanine (R01150, EC 6.3.2.4). Catalysed by D-alanine-D-alanine ligase: GV829_13350.
- L-Aspartate <=> D-Aspartate (R00491, EC 5.1.1.13). Catalysed by aspartate racemase: GV829_13590.
- D-Glutamine => D-Glutamate. D-Glutamine + H2O <=> D-Glutamate + Ammonia (R01579, EC 3.5.1.2). Catalysed by phosphoribosylformylglycinamidine synthase subunit PurQ / glutaminase: purQ (GV829_06955).
- D-Glutamate => UDP-N-acetylmuramoyl-L-alanyl-D-glutamate. ATP + UDP-N-acetylmuramoyl-L-alanine + D-Glutamate <=> ADP + Orthophosphate + UDP-N-acetylmuramoyl-L-alanyl-D-glutamate (R02783, EC 6.3.2.9). Catalysed by UDP-N-acetylmuramoylalanine--D-glutamate ligase: murD (GV829_13375).
- L-Glutamate <=> D-Glutamate (R00260, EC 5.1.1.3). Catalysed by glutamate racemase: murI (GV829_12050).
- D-Phenylalanine => Phenylpyruvate. D-Phenylalanine + H2O + Quinone <=> Phenylpyruvate + Ammonia + Hydroquinone (R01374, EC 1.4.5.1). Catalysed by D-amino-acid dehydrogenase: GV829_09090.
- LL-2,6-Diaminoheptanedioate <=> meso-2,6-Diaminoheptanedioate (R02735, EC 5.1.1.7). Catalysed by diaminopimelate epimerase: GV829_11525.
- meso-2,6-Diaminoheptanedioate => L-Lysine. meso-2,6-Diaminoheptanedioate <=> L-Lysine + CO2 (R00451, EC 4.1.1.20). Catalysed by diaminopimelate decarboxylase: GV829_09380, lysA (GV829_13835).

Name of this pathway: D-Amino acid metabolism - Sphingomonas lacunae
KEGG pathway slan00470
Class: Metabolism > Metabolism of other amino acids
